Starch biosynthesis in Striga asiatica

Class: Glycan biosynthesis. Proteins placed by automatic annotation (unreviewed entries).

Member: glucose-1-phosphate adenylyltransferase (EC 2.7.7.27). Genes: STAS_09989 (A0A5A7PMR6), STAS_13833 (A0A5A7PX64), STAS_27643 (A0A5A7QZ53), STAS_30893 (A0A5A7R7G9)
  alpha-D-glucose 1-phosphate + ATP + H(+) = ADP-alpha-D-glucose + diphosphate [RHEA:12120]
Member: starch synthase (EC 2.4.1.21). Genes: STAS_03997 (A0A5A7P6U0), STAS_21844 (A0A5A7QHV5), STAS_25479 (A0A5A7QTS6)
  [(1->4)-alpha-D-glucosyl](n) + ADP-alpha-D-glucose = [(1->4)-alpha-D-glucosyl](n+1) + ADP + H(+) [RHEA:18189]
Other members. Genes: STAS_01361 (A0A5A7NZ60), STAS_04920 (A0A5A7P938), STAS_20790 (A0A5A7QF20), STAS_31812 (A0A5A7RAE4), STAS_33153 (A0A5A7RER7)
